Organism: Beta vulgaris subsp. vulgaris
Source: MapMan bin assignment (MapMan store resource 534)

Component SNX1 (1):
bv7_159050_xkyr

Component SNX2 (2):
bv2_044570_msij bv7_174990_ymmx

MapMan bin: Vesicle trafficking > retrograde trafficking > Retromer-mediated protein recycling > SNX regulatory complex
Identifier: 22.2.4.2
Parent bin: Vesicle trafficking > retrograde trafficking > Retromer-mediated protein recycling
Child terms with annotated genes: Vesicle trafficking > retrograde trafficking > Retromer-mediated protein recycling > SNX regulatory complex > component SNX1 (1); Vesicle trafficking > retrograde trafficking > Retromer-mediated protein recycling > SNX regulatory complex > component SNX2 (2)
